Organism: Zea mays
Source: MapMan bin assignment (PLAZA 5.0)

Genes assigned to this bin (1):
- LOC100383653 (Chaperone protein ClpD chloroplastic)

MapMan bin: Protein homeostasis > proteolysis > serine-type peptidase activities > chloroplast Clp-type protease complex > chaperone component ClpD
Identifier: 19.4.2.9.5
Parent bin: Protein homeostasis > proteolysis > serine-type peptidase activities > chloroplast Clp-type protease complex
